Phospholipid metabolism in Lachnoanaerobaculum saburreum

Class: Lipid metabolism. Proteins placed by automatic annotation (unreviewed entries).

Member: acyl phosphate:glycerol-3-phosphate acyltransferase (EC 2.3.1.275). Genes: plsY (HMPREF1866_01423, A0A133ZPH9)
  an acyl phosphate + sn-glycerol 3-phosphate = a 1-acyl-sn-glycero-3-phosphate + phosphate [RHEA:34075]
Member: phosphate acyltransferase (EC 2.3.1.274). Genes: plsX (HMPREF1866_00776, A0A133ZX26)
  a fatty acyl-[ACP] + phosphate = an acyl phosphate + holo-[ACP] [RHEA:42292]
